Purine and Pyrimidine Biosynthesis in Methylobacterium phyllostachyos BL47
Subsystem of EMBL GEMs Methylobacterium phyllostachyos BL47, a genome-scale metabolic model of Methylobacterium phyllostachyos BL47. It holds 21 reactions and 22 genes.
The model file names no subsystems; reactions are grouped by the subsystem or pathway that their identifiers have in BiGG, VMH, KEGG or MetaCyc, so a group may be only a fragment of its pathway.

1. Adenylosuccinate synthase (ADSS), EC 6.3.4.4
   L-Aspartate + GTP + IMP => N6-(1,2-Dicarboxyethyl)-AMP + GDP + 2 H+ + Phosphate  (cytosol)
   Genes: WP_091715772.1

2. Adenylsuccinate lyase (ADSL1r), EC 4.3.2.2
   N6-(1,2-Dicarboxyethyl)-AMP <=> AMP + Fumarate  (cytosol)
   Genes: WP_091715767.1

3. Adenylosuccinate lyase (ADSL2r), EC 4.3.2.2
   (S)-2-[5-Amino-1-(5-phospho-D-ribosyl)imidazole-4-carboxamido]succinate <=> 5-Amino-1-(5-Phospho-D-ribosyl)imidazole-4-carboxamide + Fumarate  (cytosol)
   Genes: WP_091715767.1

4. Phosphoribosylaminoimidazolecarboxamide formyltransferase (AICART), EC 2.1.2.3
   10-Formyltetrahydrofolate + 5-Amino-1-(5-Phospho-D-ribosyl)imidazole-4-carboxamide <=> 5-Formamido-1-(5-phospho-D-ribosyl)imidazole-4-carboxamide + 5,6,7,8-Tetrahydrofolate  (cytosol)
   Genes: WP_091712267.1

5. IMP cyclohydrolase (IMPC), EC 3.5.4.10
   H2O + IMP <=> 5-Formamido-1-(5-phospho-D-ribosyl)imidazole-4-carboxamide  (cytosol)
   Genes: WP_091712267.1

6. Phosphoribosylglycinamide formyltransferase (GARFT), EC 2.1.2.2
   10-Formyltetrahydrofolate + N1-(5-Phospho-D-ribosyl)glycinamide <=> N2-Formyl-N1-(5-phospho-D-ribosyl)glycinamide + H+ + 5,6,7,8-Tetrahydrofolate  (cytosol)
   Genes: WP_091713555.1

7. Phosphoribosylformylglycinamidine synthase (PRFGS), EC 6.3.5.3
   ATP + N2-Formyl-N1-(5-phospho-D-ribosyl)glycinamide + L-Glutamine + H2O => ADP + 2-(Formamido)-N1-(5-phospho-D-ribosyl)acetamidine + L-Glutamate + H+ + Phosphate  (cytosol)
   Genes: WP_091715254.1 or WP_091716331.1 or (WP_091715254.1 and WP_091716331.1)

8. Phosphoribosylaminoimidazole synthase (PRAIS), EC 6.3.3.1
   ATP + 2-(Formamido)-N1-(5-phospho-D-ribosyl)acetamidine => ADP + 5-amino-1-(5-phospho-D-ribosyl)imidazole + 2 H+ + Phosphate  (cytosol)
   Genes: WP_091713553.1

9. Phosphoribosylaminoimidazole carboxylase (AIRC2), EC 6.3.4.18
   5-amino-1-(5-phospho-D-ribosyl)imidazole + ATP + Bicarbonate => 5-phosphoribosyl-5-carboxyaminoimidazole + ADP + H+ + Phosphate  (cytosol)
   Genes: WP_091717692.1

10. Phosphoribosylaminoimidazole carboxylase (mutase rxn) (AIRC3), EC 5.4.99.18
   5-amino-1-(5-phospho-D-ribosyl)imidazole-4-carboxylate <=> 5-phosphoribosyl-5-carboxyaminoimidazole  (cytosol)
   Genes: WP_091716942.1 or WP_091717692.1

11. Aspartate carbamoyltransferase (ASPCT), EC 2.1.3.2
   L-Aspartate + Carbamoyl phosphate => N-Carbamoyl-L-aspartate + H+ + Phosphate  (cytosol)
   Genes: WP_091721652.1

12. Dihydroorotase (DHORTS), EC 3.5.2.3
   (S)-Dihydroorotate + H2O <=> N-Carbamoyl-L-aspartate + H+  (cytosol)
   Genes: WP_091712810.1 or WP_091713584.1

13. CTP synthase (glutamine) (CTPS2), EC 6.3.4.2
   ATP + L-Glutamine + H2O + UTP => ADP + CTP + L-Glutamate + 2 H+ + Phosphate  (cytosol)
   Genes: WP_091714627.1

14. Dihydoorotic acid dehydrogenase (quinone8) (DHORD2)
   (S)-Dihydroorotate + Ubiquinone-8 => Orotate + Ubiquinol-8  (cytosol)

15. Orotate phosphoribosyltransferase (ORPT), EC 2.4.2.10
   Orotidine 5'-phosphate + Diphosphate <=> Orotate + 5-Phospho-alpha-D-ribose 1-diphosphate  (cytosol)
   Genes: WP_091712812.1

16. Glutamine phosphoribosyldiphosphate amidotransferase (GLUPRT), EC 2.4.2.14
   L-Glutamine + H2O + 5-Phospho-alpha-D-ribose 1-diphosphate => L-Glutamate + Diphosphate + 5-Phospho-beta-D-ribosylamine  (cytosol)
   Genes: WP_091720198.1

17. Phosphoribosylglycinamide synthase (PRAGSr), EC 6.3.4.13
   ATP + Glycine + 5-Phospho-beta-D-ribosylamine <=> ADP + N1-(5-Phospho-D-ribosyl)glycinamide + H+ + Phosphate  (cytosol)
   Genes: WP_091713553.1 or WP_091717635.1

18. IMP dehydrogenase (IMPD), EC 1.1.1.205
   H2O + IMP + NAD+ => H+ + NADH + Xanthosine 5'-phosphate  (cytosol)
   Genes: WP_091714247.1

19. GMP synthase (GMPS2), EC 6.3.5.2
   ATP + L-Glutamine + H2O + Xanthosine 5'-phosphate => AMP + L-Glutamate + GMP + 2 H+ + Diphosphate  (cytosol)
   Genes: WP_091713620.1 or WP_091715049.1

20. Orotidine-5'-phosphate decarboxylase (OMPDC), EC 4.1.1.23
   H+ + Orotidine 5'-phosphate => CO2 + UMP  (cytosol)
   Genes: WP_091716766.1

21. Phosphoribosylaminoimidazolesuccinocarboxamide synthase (PRASCSi), EC 6.3.2.6
   5-amino-1-(5-phospho-D-ribosyl)imidazole-4-carboxylate + L-Aspartate + ATP => (S)-2-[5-Amino-1-(5-phospho-D-ribosyl)imidazole-4-carboxamido]succinate + ADP + H+ + Phosphate  (cytosol)
   Genes: WP_010684691.1 or WP_091715862.1

Genes: WP_091715767.1, WP_091715772.1, WP_091712267.1, WP_091717692.1, WP_091716942.1, WP_091721652.1, WP_091714627.1, WP_091712810.1, WP_091713584.1, WP_091713555.1, WP_091720198.1, WP_091713620.1, WP_091715049.1, WP_091714247.1, WP_091716766.1, WP_091712812.1, WP_091713553.1, WP_091717635.1, WP_010684691.1, WP_091715862.1, WP_091715254.1, WP_091716331.1